A KEGG organism pathway
Organism: Corynebacterium striatum (Prokaryotes > Bacteria > Actinomycetota > Corynebacterium)
Derived from the reference map by orthology, which does not show that the pathway is active here.

Reaction sequence 1 (genes listed for only part of it):
1) Pyruvate => (R)-2-Methylmalate. Reaction R07399. No gene is listed for this step.
2) (R)-2-Methylmalate <=> 2-Methylmaleate. (R)-2-Methylmalate <=> 2-Methylmaleate + H2O (R03896, EC 4.2.1.35). Catalysed by 3-isopropylmalate/(R)-2-methylmalate dehydratase large subunit: CBE89_07735; 3-isopropylmalate/(R)-2-methylmalate dehydratase small subunit: CBE89_07730.
3) 2-Methylmaleate <=> D-erythro-3-Methylmalate. 2-Methylmaleate + H2O <=> D-erythro-3-Methylmalate (R03898, EC 4.2.1.35). Catalysed by 3-isopropylmalate/(R)-2-methylmalate dehydratase large subunit: CBE89_07735; 3-isopropylmalate/(R)-2-methylmalate dehydratase small subunit: CBE89_07730.
4) D-erythro-3-Methylmalate <=> 2-Oxobutanoate. 2-Oxobutanoate + CO2 + NADH + H+ <=> D-erythro-3-Methylmalate + NAD+ (R00994, EC 1.1.1.85). Catalysed by 3-isopropylmalate dehydrogenase: CBE89_07850.

Further reactions:
Pyruvate => (S)-2-Acetolactate. (S)-2-Acetolactate + CO2 <=> 2 Pyruvate (R00226, EC 2.2.1.6). Catalysed by acetolactate synthase I/II/III large subunit: CBE89_07880, CBE89_10280; acetolactate synthase I/III small subunit: CBE89_07875.
(S)-2-Acetolactate => (R)-Acetoin. (S)-2-Acetolactate <=> (R)-Acetoin + CO2 (R02948, EC 4.1.1.5). Catalysed by acetolactate decarboxylase: CBE89_10690.
Itaconate <=> Itaconyl-CoA. ATP + Itaconate + CoA <=> ADP + Orthophosphate + Itaconyl-CoA (R02404, EC 6.2.1.5). Catalysed by succinyl-CoA synthetase alpha subunit: CBE89_01050; succinyl-CoA synthetase beta subunit: CBE89_01055.

Name of this pathway: C5-Branched dibasic acid metabolism - Corynebacterium striatum
KEGG pathway cstr00660
Class: Metabolism > Carbohydrate metabolism
